L-histidine degradation into L-glutamate in Corallococcus terminator

Class: Amino-acid degradation. Proteins placed by automatic annotation (unreviewed entries).

Sub-pathway: N-formimidoyl-L-glutamate from L-histidine
Step 1 of 3: histidine ammonia-lyase (EC 4.3.1.3). Genes: hutH (D7V88_34530, A0A3A8HU61)
  L-histidine = trans-urocanate + NH4(+) [RHEA:21232]
Step 2 of 3: urocanate hydratase (EC 4.2.1.49). Genes: hutU (D7V88_29040, A0A3A8I799)
  4-imidazolone-5-propanoate = trans-urocanate + H2O [RHEA:13101]
Step 3 of 3: imidazolonepropionase (EC 3.5.2.7). Genes: hutI (D7V88_29050, A0A3A8IGZ8)
  4-imidazolone-5-propanoate + H2O = N-formimidoyl-L-glutamate [RHEA:23660]
